Path2Models BMID000000140919: Benzoate degradation
Organism: Xenopus laevis
3 reactions and 8 genes.
The model assigns no subsystems; reactions are grouped by the KEGG pathway of their KEGG reaction, so a group may be only a fragment of its pathway. Arrows are two-way because the pipeline did not curate directions.

1. (S)-3-Hydroxybutanoyl-CoA hydro-lyase (MNXR1863_i), EC 4.2.1.-, 4.2.1.116, 4.2.1.17, 4.2.1.55
   H2O + crotonoyl-CoA(4-) <=> (S)-3-hydroxybutanoyl-CoA(4-)  (intracellular)
   Genes: hadha.S or echs1.L

2. (S)-3-Hydroxybutanoyl-CoA:NADP+ oxidoreductase (MNXR5688_i), EC 1.1.1.157, 1.1.1.35
   H(+) + acetoacetyl-CoA(4-) + NADPH <=> (S)-3-hydroxybutanoyl-CoA(4-) + NADP(+)  (intracellular)
   Genes: hadh.L

3. Acetyl-CoA:acetyl-CoA C-acetyltransferase (MNXR341_i), EC 2.3.1.16, 2.3.1.9
   CoA + acetoacetyl-CoA(4-) <=> 2 acetyl-CoA(4-)  (intracellular)
   Genes: acat2.L or acat2.S or MGC81403 or acat1.L or acat1.S